Organism: Zea mays

Ligands in cell-cell communication lists:
- A0A317Y5S0: listed by PlantPhoneDB; from orthologs
- A0A317Y6F6: listed by PlantPhoneDB; from orthologs
- A0A3L6E1W8: listed by PlantPhoneDB; from orthologs
- A0A3L6FUS7: listed by PlantPhoneDB; from orthologs
- A0A3L6G9X2: listed by PlantPhoneDB; from orthologs
- B4F8B6: listed by PlantPhoneDB; from orthologs
- B4FEH6: listed by PlantPhoneDB; from orthologs
- B4FM74: listed by PlantPhoneDB; from orthologs
- B4FPR9: listed by PlantPhoneDB; from orthologs
- B4G1H3: listed by PlantPhoneDB; from orthologs
- B6TE04: listed by PlantPhoneDB; from orthologs
- B6TWW2: listed by PlantPhoneDB; from orthologs
- B8A2D7: listed by PlantPhoneDB; from orthologs

Receptor: LOC542624